FoF1-type ATP synthase in Thermoanaerobacterium thermosaccharolyticum M0795

Genome GCF_000328545.1 (Clostridia); 8 of 12 orthologous groups present.

- AtpA, FoF1-type ATP synthase, alpha subunit (COG0056; EC 7.1.2.2): THETHE_RS04065 (WP_013297400.1, 506 aa)
- AtpD, FoF1-type ATP synthase, beta subunit (COG0055; EC 7.1.2.2): THETHE_RS04075 (WP_015311207.1, 461 aa)
- AtpG, FoF1-type ATP synthase, gamma subunit (COG0224; EC 7.1.2.2): THETHE_RS04070 (WP_015311206.1, 285 aa)
- AtpH, FoF1-type ATP synthase, delta subunit (COG0712; EC 7.1.2.2): THETHE_RS04060 (WP_015311205.1, 177 aa)
- AtpC, FoF1-type ATP synthase, epsilon subunit (COG0355; EC 7.1.2.2): THETHE_RS04080 (WP_015311208.1, 137 aa)
- AtpB, FoF1-type ATP synthase, membrane subunit a (COG0356; EC 7.1.2.2): THETHE_RS04045 (WP_015311202.1, 218 aa)
- AtpF, FoF1-type ATP synthase, membrane subunit b or b' (COG0711; EC 7.1.2.2): THETHE_RS04055 (WP_015311204.1, 162 aa)
- AtpE, FoF1-type ATP synthase, membrane subunit c/Archaeal/vacuolar-type H+-ATPase, subunit K (COG0636; EC 7.1.2.2): THETHE_RS04050 (WP_015311203.1, 74 aa)
Not found in this genome: AtpI (COG3312), AtpZ (COG5336), Atp1 (COG5756), AtpR (COG5757)
